Protein biosynthesis > translation initiation > Pre-Initiation Complex (PIC) module > eIF2 Met-tRNA binding factor activity > eIF2-GTP hydrolysis activating factor (eIF5)
Oryza alta, MapMan bin assignment (PLAZA 5.0)

Identifier: 17.4.1.2.2
Parent bin: Protein biosynthesis > translation initiation > Pre-Initiation Complex (PIC) module > eIF2 Met-tRNA binding factor activity

Genes assigned to this bin (5):
GWHGAZTO016561 GWHGAZTO050826 GWHGAZTO068313 GWHGAZTO073534 GWHGAZTO089092
